Purine nucleoside salvage in Microbacterium endophyticum

Class: Purine metabolism. Proteins placed by automatic annotation (unreviewed entries).

Member: purine-nucleoside phosphorylase (EC 2.4.2.1). Genes: FHX49_001945 (A0A7W4V3V6)
  a purine 2'-deoxy-D-ribonucleoside + phosphate = a purine nucleobase + 2-deoxy-alpha-D-ribose 1-phosphate [RHEA:36431]
